L-lysine biosynthesis via AAA pathway in Natronorubrum aibiense

Class: Amino-acid biosynthesis. Proteins placed by automatic annotation (unreviewed entries).

Sub-pathway: L-lysine from L-alpha-aminoadipate (Thermus route)
Step 2 of 5: [amino-group carrier protein]-L-2-aminoadipate 6-kinase (EC 2.7.2.17); [amino-group carrier protein]-L-glutamate 6-kinase (EC 2.7.2.19). Genes: lysZ (GCU68_04995, A0A5P9P1C5)
  [amino-group carrier protein]-C-terminal-N-(1,4-dicarboxybutan-1-yl)-L-glutamine + ATP = [amino-group carrier protein]-C-terminal-N-(1-carboxy-5-phosphooxy-5-oxopentan-1-yl)-L-glutamine + ADP [RHEA:41944]
  [amino-group carrier protein]-C-terminal-gamma-(L-glutamyl)-L-glutamate + ATP = [amino-group carrier protein]-C-terminal-gamma-(5-phospho-L-glutamyl)-L-glutamate + ADP [RHEA:52632]
Step 3 of 5: [amino-group carrier protein]-6-phospho-L-2-aminoadipate reductase (EC 1.2.1.103); [amino-group carrier protein]-5-phospho-L-glutamate reductase (EC 1.2.1.106). Genes: lysY (GCU68_05000, A0A5P9P1C6)
  [amino-group carrier protein]-C-terminal-N-(1-carboxy-5-oxopentan-1-yl)-L-glutamine + phosphate + NADP(+) = [amino-group carrier protein]-C-terminal-N-(1-carboxy-5-phosphooxy-5-oxopentan-1-yl)-L-glutamine + NADPH + H(+) [RHEA:41948]
  [amino-group carrier protein]-C-terminal-gamma-(L-glutamyl-5-semialdehyde)-L-glutamate + phosphate + NADP(+) = [amino-group carrier protein]-C-terminal-gamma-(5-phospho-L-glutamyl)-L-glutamate + NADPH + H(+) [RHEA:52668]
Step 4 of 5: [amino group carrier protein]-gamma-(L-lysyl)-L-glutamate aminotransferase (EC 2.6.1.118); [amino-group carrier protein]-gamma-(L-ornithyl)-L-glutamate aminotransferase (EC 2.6.1.124). Genes: lysJ (GCU68_04990, A0A5P9P1E1)
  [amino-group carrier protein]-C-terminal-gamma-(L-lysyl)-L-glutamate + 2-oxoglutarate = [amino-group carrier protein]-C-terminal-N-(1-carboxy-5-oxopentan-1-yl)-L-glutamine + L-glutamate [RHEA:41952]
  [amino-group carrier protein]-C-terminal-gamma-(L-ornithyl)-L-glutamate + 2-oxoglutarate = [amino-group carrier protein]-C-terminal-gamma-(L-glutamyl-5-semialdehyde)-L-glutamate + L-glutamate [RHEA:52672]
Step 5 of 5: [amino group carrier protein]-lysine hydrolase (EC 3.5.1.130); [amino group carrier protein]-ornithine hydrolase (EC 3.5.1.132). Genes: lysK (GCU68_04985, A0A5P9P1D0)
  [amino-group carrier protein]-C-terminal-gamma-(L-lysyl)-L-glutamate + H2O = [amino-group carrier protein]-C-terminal-L-glutamate + L-lysine [RHEA:48684]
  [amino-group carrier protein]-C-terminal-gamma-(L-ornithyl)-L-glutamate + H2O = [amino-group carrier protein]-C-terminal-L-glutamate + L-ornithine [RHEA:52676]
